# ABC transporters - Actinomyces naeslundii
KEGG pathway ane02010
Organism: Actinomyces naeslundii (Prokaryotes > Bacteria > Actinomycetota > Actinomyces)
Projected from a reference pathway through KEGG orthologs, so not all of it need apply to this organism.
Class: Environmental Information Processing > Membrane transport

## Interactions and regulation (reference wiring, genes placed by orthology)
- Key: -> activation, -| inhibition, => induced expression, =| repressed expression, --- binding, -+- dissociation, ..> indirect effect, -/- lost interaction, ... state change.
- Orthophosphate is linked to the complex of pstB + ATCC27039_00090 [pstA] + ATCC27039_00080 [pstC] + ATCC27039_00070 [pstS] (relation type not given)
- Lipopolysaccharide is linked to ATCC27039_16310 [wzm] (relation type not given)
- Teichoic acid is linked to the complex of ATCC27039_04640 [tagH] + ATCC27039_04650 [tagG] (relation type not given)
- Alkanesulfonate is linked to the complex of ATCC27039_10210 [ssuB] + ATCC27039_10200 [ssuC] + ATCC27039_10190 [ssuA] (relation type not given)
- Thiamine is linked to the complex of ATCC27039_24540 [thiQ] + ATCC27039_24530 [thiP] + ATCC27039_24520 [thiB] (relation type not given)
- Molybdate is linked to the complex of ATCC27039_15630 [modC] + ATCC27039_15620 [modA] (relation type not given)
- L-Glutamate is linked to the complex of ATCC27039_11830 [gluA] + ATCC27039_11800 [gluD] + ATCC27039_11810 [gluC] + ATCC27039_11820 [gluB] (relation type not given)
- Maltose/Maltodextrin is linked to ATCC27039_25700 [msmX] (relation type not given)
- Betaine/Choline/L-Proline is linked to the complex of ATCC27039_17150 [proV] + ATCC27039_17140 [proW] + ATCC27039_17130 [proX] (relation type not given)
- Betaine/Choline/L-Proline is linked to the complex of ATCC27039_04200 [opuA] + ATCC27039_04210 [opuBD]/ATCC27039_04220 [opuBD] + ATCC27039_04230 [opuC] (relation type not given)
- Galactose oligosaccharide/Cyclomaltodextrin/Maltodextrin is linked to the complex of ATCC27039_25700 [msmX] + ATCC27039_11150 [ganQ] + ATCC27039_11140 [ganP] + ATCC27039_11130 [cycB] (relation type not given)
- Melibiose/Raffinose/Isomaltotriose is linked to ATCC27039_25700 [msmX] (relation type not given)
- Mannitol/D-Sorbitol is linked to ATCC27039_25700 [msmX] (relation type not given)
- D-Methionine is linked to the complex of ATCC27039_21830 [metN] + ATCC27039_21820 [metI] + ATCC27039_21810 [metQ] (relation type not given)
- Sucrose/Maltose/alpha,alpha-Trehalose is linked to the complex of aglE + ATCC27039_25700 [msmX] (relation type not given)
- Oligopeptide is linked to the complex of ATCC27039_17530 [oppF] + ATCC27039_17540 [oppC] + ATCC27039_17550 [oppB] + ATCC27039_17560 [oppA] (relation type not given)
- alpha,alpha-Trehalose/Maltose is linked to the complex of ATCC27039_13790 [thuG] + ATCC27039_13800 [thuF] + ATCC27039_13810 [thuE] (relation type not given)
- Cellobiose is linked to ATCC27039_25700 [msmX] (relation type not given)
- alpha-1,5-L-Arabinobiose/alpha-1,5-L-Arabinotriose/alpha-1,5-L-Arabinotetraose is linked to ATCC27039_25700 [msmX] (relation type not given)
- Chitobiose is linked to ATCC27039_25700 [msmX] (relation type not given)
- Coelichelin/Fe-enterobactin is linked to the complex of fepB_1/fepB_2/ATCC27039_15690 [fagD] + ATCC27039_00930 [fepD]/ATCC27039_15680 [fepD] + fepC_1/fepC_2 + fepG_1/fepG_2 (relation type not given)
- D-Glucose/D-Mannose is linked to the complex of ATCC27039_25700 [msmX] + ATCC27039_14830 [gtsC] + ATCC27039_14840 [gtsB] + ATCC27039_14850 [gtsA] (relation type not given)
- Adenosine/Inosine/Uridine is linked to the complex of ATCC27039_03750 [bmpA] + ATCC27039_03780 [nupC] + ATCC27039_03760 [nupA] + ATCC27039_03770 [nupB] (relation type not given)
- Zinc cation is linked to the complex of ATCC27039_07510 [znuC] + ATCC27039_07500 [znuB] + ATCC27039_07520 [znuA] (relation type not given)
- Biotin is linked to ATCC27039_17580 [bioY] (relation type not given)
- Biotin is linked to ATCC27039_17580 [bioY] (relation type not given)

## Genes
- ATCC27039_10190: hypothetical protein [K15553]
- ATCC27039_10200: ABC transporter permease [K15554]
- ATCC27039_10210: ABC transporter ATP-binding protein [K15555; EC 7.6.2.14]
- ATCC27039_15620: hypothetical protein [K02020]
- ATCC27039_15630: hypothetical protein [K02017; EC 7.3.2.5]
- ATCC27039_24520: thiamine ABC transporter substrate-binding protein [K02064]
- ATCC27039_24530: iron ABC transporter permease [K02063]
- ATCC27039_24540: ABC transporter [K02062; EC 7.6.2.15]
- ATCC27039_17130: glycine/betaine ABC transporter substrate-binding protein [K02002]
- ATCC27039_17140: glycine/betaine ABC transporter permease [K02001]
- ATCC27039_17150: glycine/betaine ABC transporter ATP-binding protein [K02000; EC 7.6.2.9]
- ATCC27039_04230: glycine/betaine ABC transporter permease [K05845]
- ATCC27039_04210: ABC transporter permease [K05846]
- ATCC27039_04220: ABC transporter permease [K05846]
- ATCC27039_04200: ABC transporter ATP-binding protein [K05847; EC 7.6.2.9]
- ATCC27039_25700: sugar ABC transporter ATP-binding protein [K10112; EC 7.5.2.-]
- ATCC27039_11130: sugar ABC transporter substrate-binding protein [K15770]
- ATCC27039_11140: sugar ABC transporter permease [K15771]
- ATCC27039_11150: sugar ABC transporter permease [K15772]
- aglE (ATCC27039_22650): alpha-glucoside ABC transporter substrate-binding protein [K10232]
- ATCC27039_13810: ABC transporter substrate-binding protein [K10236]
- ATCC27039_13800: ABC transporter permease [K10237]
- ATCC27039_13790: ABC transporter permease [K10238]
- ATCC27039_03750: BMP family ABC transporter substrate-binding protein [K07335]
- ATCC27039_03770: hypothetical protein [K23535]
- ATCC27039_03780: ABC transporter permease [K23536]
- ATCC27039_03760: ABC transporter [K23537]
- ATCC27039_14850: sugar ABC transporter substrate-binding protein [K17315]
- ATCC27039_14840: sugar ABC transporter permease [K17316]
- ATCC27039_14830: ABC transporter permease [K17317]
- ATCC27039_00070: phosphate-binding protein PstS [K02040]
- ATCC27039_00080: phosphate transport system permease protein [K02037]
- ATCC27039_00090: phosphate transport system permease protein PstA [K02038]
- pstB (ATCC27039_00100): phosphate import ATP-binding protein PstB [K02036; EC 7.3.2.1]
- ATCC27039_11820: amino acid-binding protein [K10005]
- ATCC27039_11810: amino acid ABC transporter permease [K10006]
- ATCC27039_11800: amino acid ABC transporter permease [K10007]
- ATCC27039_11830: arginine ABC transporter ATP-binding protein [K10008; EC 7.4.2.1]
- ATCC27039_21810: lipoprotein [K02073]
- ATCC27039_21820: ABC transporter permease [K02072]
- ATCC27039_21830: methionine ABC transporter ATP-binding protein [K02071]
- ATCC27039_17560: hypothetical protein [K15580]
- ATCC27039_17550: ABC transporter permease [K15581]
- ATCC27039_17540: ABC transporter permease [K15582]
- ATCC27039_17530: ABC transporter ATP-binding protein [K10823]
- fepB_1 (ATCC27039_00960): Fe2+-enterobactin ABC transporter substrate-binding protein [K23185]
- fepB_2 (ATCC27039_26890): ferrienterobactin-binding periplasmic protein [K23185]
- ATCC27039_15690: ABC transporter substrate-binding protein [K25286]
- ATCC27039_00930: ABC transporter permease [K23186]
- ATCC27039_15680: iron ABC transporter permease [K23186]
- fepG_1 (ATCC27039_00940): iron-enterobactin transporter permease [K23187]
- fepG_2 (ATCC27039_15670): enterobactin ABC transporter permease [K23187]
- fepC_1 (ATCC27039_00950): ABC transporter [K23188; EC 7.2.2.17, 7.2.2.-]
- fepC_2 (ATCC27039_15700): ABC transporter [K23188; EC 7.2.2.17, 7.2.2.-]
- ATCC27039_07520: zinc ABC transporter substrate-binding protein [K09815]
- ATCC27039_07500: ABC transporter [K09816]
- ATCC27039_07510: ABC transporter [K09817; EC 7.2.2.20]
- ATCC27039_17580: hypothetical protein [K03523]
- ATCC27039_16310: transport permease protein [K09690]
- ATCC27039_04650: transport permease protein [K09692]
- ATCC27039_04640: polysaccharide ABC transporter ATP-binding protein [K09693; EC 7.5.2.4]
- cdd4_2 (ATCC27039_24230): bacitracin ABC transporter ATP-binding protein [K20459]
- ATCC27039_24340: bacitracin ABC transporter ATP-binding protein [K20459]
- ATCC27039_09590: hypothetical protein [K20491]
- spaF (ATCC27039_09580): lantibiotic ABC transporter ATP-binding protein [K20490]
- ftsX (ATCC27039_04800): cell division protein FtsX [K09811]
- ATCC27039_04790: cell division ATP-binding protein FtsE [K09812]
- ATCC27039_13650: ABC transporter ATP-binding protein [K14698; EC 7.-.-.-]
- ATCC27039_13640: ABC transporter ATP-binding protein [K14699; EC 7.-.-.-]
- ATCC27039_24750: multidrug ABC transporter ATP-binding protein [K18887]
- ATCC27039_24740: multidrug ABC transporter ATP-binding protein [K18888]
- ATCC27039_06420: thiol reductant ABC exporter subunit CydC [K16012]
- ATCC27039_06430: thiol reductant ABC exporter subunit CydD [K16013]
- ATCC27039_10310: ABC transporter ATP-binding protein [K18230]
